# Coenzyme metabolism > chlorophyll metabolism > chlorophyll biosynthesis > magnesium-chelatase complex > component CHLI

Organism: Calamus simplicifolius
Source: MapMan bin assignment (PLAZA 5.0)

Genes assigned to this bin (1):
- CALSI_Maker00046936

Identifier: 7.13.1.1.3
Parent bin: Coenzyme metabolism > chlorophyll metabolism > chlorophyll biosynthesis > magnesium-chelatase complex
